Organism: Triticum aestivum
Source: PlantRegMap (part 9 of 11)

Genes with the motif in their promoter, continued:
Traes_5BL_ACFF1FF44, Traes_5BL_AD9E49059, Traes_5BL_ADFF0B1D0, Traes_5BL_AEEB6621B, Traes_5BL_AEFD946B2, Traes_5BL_AF29F56C1, Traes_5BL_AF481EB9B, Traes_5BL_AF4BDE753, Traes_5BL_AF594CF74, Traes_5BL_AFDA80E42, Traes_5BL_B00DC12C0, Traes_5BL_B013EB81C, Traes_5BL_B098BF807, Traes_5BL_B0B6E39DC, Traes_5BL_B13010DBD, Traes_5BL_B18888794, Traes_5BL_B1C98E55D, Traes_5BL_B1C98E55D1, Traes_5BL_B1D508ABC, Traes_5BL_B25BA4447, Traes_5BL_B25C017A2, Traes_5BL_B26F674CF, Traes_5BL_B28DD0205, Traes_5BL_B2EFA5F4A, Traes_5BL_B3B9DFFD0,
Traes_5BL_B3E5A2386, Traes_5BL_B3E9CF9DC, Traes_5BL_B435EDEF4, Traes_5BL_B477B88E5, Traes_5BL_B521328F3, Traes_5BL_B53DA57D4, Traes_5BL_B55C18B26, Traes_5BL_B55F708EC, Traes_5BL_B59027317, Traes_5BL_B5C7B57DB, Traes_5BL_B5FEA5AD6, Traes_5BL_B62294C771, Traes_5BL_B63FF255C, Traes_5BL_B69A790AE1, Traes_5BL_B6A784025, Traes_5BL_B6C40E5BE, Traes_5BL_B72FB70EA, Traes_5BL_B773267F4, Traes_5BL_B7BBD43E1, Traes_5BL_B8982A5B5, Traes_5BL_B8A381B43, Traes_5BL_B8CF8F5FD, Traes_5BL_B978074E7, Traes_5BL_B97868299, Traes_5BL_B995B73E8,
Traes_5BL_BA20DE6DD, Traes_5BL_BAEA21F06, Traes_5BL_BB34986EC, Traes_5BL_BB3E54A34, Traes_5BL_BB574E77D, Traes_5BL_BBA83B81E, Traes_5BL_BC17E1F6F, Traes_5BL_BC39BD5B7, Traes_5BL_BC56C7E17, Traes_5BL_BC80D515B, Traes_5BL_BCA2527DF, Traes_5BL_BCBE66F1D, Traes_5BL_BCEB326F1, Traes_5BL_BCF02BB9E, Traes_5BL_BD06E9603, Traes_5BL_BD3EBE983, Traes_5BL_BE27D9956, Traes_5BL_BF74C88F7, Traes_5BL_BF74C88F71, Traes_5BL_BFD961CFA, Traes_5BL_BFE717C47, Traes_5BL_C003F6A34, Traes_5BL_C02570726, Traes_5BL_C02AFB6C4, Traes_5BL_C02F72871,
Traes_5BL_C0CF6A069, Traes_5BL_C10835A41, Traes_5BL_C1D6B6B74, Traes_5BL_C1E5BBED1, Traes_5BL_C233FB8CB, Traes_5BL_C2D4F19B1, Traes_5BL_C2F2B539C, Traes_5BL_C2F35ACFA, Traes_5BL_C37C4BB96, Traes_5BL_C385B6ACE, Traes_5BL_C3C55741F, Traes_5BL_C3F3A871A, Traes_5BL_C503B8BA9, Traes_5BL_C52B6F6D6, Traes_5BL_C58BCD39C, Traes_5BL_C658A2FE7, Traes_5BL_C6D32C625, Traes_5BL_C6F2BCE60, Traes_5BL_C72EFF92F, Traes_5BL_C81848ED7, Traes_5BL_C83F945F6, Traes_5BL_C872F2275, Traes_5BL_C948BE372, Traes_5BL_C9B6AFD30, Traes_5BL_C9FBA325F,
Traes_5BL_CA658EEEF, Traes_5BL_CB26F3E25, Traes_5BL_CB4EED072, Traes_5BL_CB673B549, Traes_5BL_CB9247340, Traes_5BL_CC443DA6C, Traes_5BL_CD0C0F738, Traes_5BL_CDC2BDD47, Traes_5BL_CDC2BDD471, Traes_5BL_CDEBDA136, Traes_5BL_CE4CF2D8F, Traes_5BL_CE86730FB, Traes_5BL_CF0070752, Traes_5BL_CF2DC2119, Traes_5BL_CF41A0816, Traes_5BL_CF868508E, Traes_5BL_CF86991F4, Traes_5BL_CFCBFDA99, Traes_5BL_D002E00F01, Traes_5BL_D08E8FE65, Traes_5BL_D08E8FE651, Traes_5BL_D0D2C74E9, Traes_5BL_D204BD010, Traes_5BL_D22690682, Traes_5BL_D35EB4105,
Traes_5BL_D3C383CF5, Traes_5BL_D412D28CC, Traes_5BL_D42D76D93, Traes_5BL_D440CDD87, Traes_5BL_D4C544607, Traes_5BL_D4F89C0CE, Traes_5BL_D509A06B4, Traes_5BL_D558B7306, Traes_5BL_D5F4C9608, Traes_5BL_D61056EE4, Traes_5BL_D64A3D8FC, Traes_5BL_D693571C1, Traes_5BL_D699B2815, Traes_5BL_D6AED3D85, Traes_5BL_D7BE0A670, Traes_5BL_D85C0EF26, Traes_5BL_D87CA8EAF, Traes_5BL_D8830A0DF, Traes_5BL_D88C59519, Traes_5BL_D88C595191, Traes_5BL_D8B1C67B3, Traes_5BL_D8CCF54A5, Traes_5BL_D94855BE0, Traes_5BL_D96519006, Traes_5BL_DA0E36EAC,
Traes_5BL_DA36E44C4, Traes_5BL_DA36E44C41, Traes_5BL_DABAFCFC9, Traes_5BL_DADEB5D90, Traes_5BL_DB4FAD693, Traes_5BL_DB79E4660, Traes_5BL_DB83FBE911, Traes_5BL_DBB9A8546, Traes_5BL_DBCC545D6, Traes_5BL_DBE497D58, Traes_5BL_DBF482F4B, Traes_5BL_DC1CB281C, Traes_5BL_DC6216475, Traes_5BL_DCE4C52BA, Traes_5BL_DD4C9F446, Traes_5BL_DD85571B0, Traes_5BL_DE0C53CE2, Traes_5BL_DE1B9668E, Traes_5BL_DECE49DFC, Traes_5BL_DF35BE5AD, Traes_5BL_DF63F0987, Traes_5BL_DF6B75D78, Traes_5BL_DF8D1B819, Traes_5BL_DF8EC4A24, Traes_5BL_E065DEAB6,
Traes_5BL_E15A61946, Traes_5BL_E1895F639, Traes_5BL_E207434E3, Traes_5BL_E220C7864, Traes_5BL_E306D3A27, Traes_5BL_E306D3A271, Traes_5BL_E3B7F2A3D, Traes_5BL_E4BE45756, Traes_5BL_E529AF3E8, Traes_5BL_E52D2F4B0, Traes_5BL_E58300466, Traes_5BL_E60B4121F, Traes_5BL_E654B7341, Traes_5BL_E65AA1543, Traes_5BL_E70B565CA, Traes_5BL_E71D06865, Traes_5BL_E78B79932, Traes_5BL_E7D26357B, Traes_5BL_E7F182F88, Traes_5BL_E7FF6CA4A, Traes_5BL_E900257B1, Traes_5BL_E99B4DCCB, Traes_5BL_E9A0FB4CC, Traes_5BL_E9EAD042A, Traes_5BL_EA4282F09,
Traes_5BL_EAEE332DB, Traes_5BL_EC8906F89, Traes_5BL_EC9896AB3, Traes_5BL_ECACBE171, Traes_5BL_ECFA95761, Traes_5BL_ED7A90D27, Traes_5BL_EDB3E6AD6, Traes_5BL_EDDACCF24, Traes_5BL_EE139361F, Traes_5BL_EE6DFB02B, Traes_5BL_EEB05697F, Traes_5BL_EEC64EF0F, Traes_5BL_F05005DE1, Traes_5BL_F0C94BA2D, Traes_5BL_F11003290, Traes_5BL_F1193D84D, Traes_5BL_F167D5635, Traes_5BL_F17060A6D, Traes_5BL_F171D5279, Traes_5BL_F194010C6, Traes_5BL_F2190AA07, Traes_5BL_F221535E6, Traes_5BL_F234544EF, Traes_5BL_F28DF2986, Traes_5BL_F2B2F6E78,
Traes_5BL_F30545076, Traes_5BL_F312E36F7, Traes_5BL_F35F8B2D1, Traes_5BL_F361784D1, Traes_5BL_F3F335A3A, Traes_5BL_F421A6446, Traes_5BL_F4886BCFD, Traes_5BL_F48D1D3C6, Traes_5BL_F501C1974, Traes_5BL_F5A2E009E, Traes_5BL_F5F1C8386, Traes_5BL_F5F93898F, Traes_5BL_F6A325D18, Traes_5BL_F768416EA, Traes_5BL_F770B58BC, Traes_5BL_F805597E2, Traes_5BL_F892F7269, Traes_5BL_F8A9EEED5, Traes_5BL_F8D25EED7, Traes_5BL_F96604671, Traes_5BL_F977DE803, Traes_5BL_FA9F5608C, Traes_5BL_FAABCC38A, Traes_5BL_FAB985C54, Traes_5BL_FB6FB75D9,
Traes_5BL_FB7AA1702, Traes_5BL_FC17DA5AF, Traes_5BL_FC28DECD0, Traes_5BL_FC4E5FB7C, Traes_5BL_FC592C8CC, Traes_5BL_FCAEAA434, Traes_5BL_FD042A23E, Traes_5BL_FDF866849, Traes_5BL_FE4793D6A, Traes_5BL_FF1CDA020, Traes_5BL_FF98120DF, Traes_5BL_FFAC25A88, Traes_5BL_FFE442D18, Traes_5BS_0004BE231, Traes_5BS_022CDBF84, Traes_5BS_03BBAB2C2, Traes_5BS_045DAA841, Traes_5BS_051E309BD, Traes_5BS_0677DFDCD, Traes_5BS_0A799BA9E, Traes_5BS_0BE445E96, Traes_5BS_0C2001BB3, Traes_5BS_0EAC2ED13, Traes_5BS_0F66C6171, Traes_5BS_0F8637ADA,
Traes_5BS_13481E081, Traes_5BS_138B56F09, Traes_5BS_18A2B81B6, Traes_5BS_19010BBF8, Traes_5BS_1D2221052, Traes_5BS_1DCDBA9A0, Traes_5BS_1FBCF7ECE, Traes_5BS_206B7598C, Traes_5BS_210B7C3A4, Traes_5BS_21F9814E6, Traes_5BS_231F0D428, Traes_5BS_242B8923E, Traes_5BS_248221339, Traes_5BS_24983A82D, Traes_5BS_24E6B4649, Traes_5BS_258CD9294, Traes_5BS_263D46511, Traes_5BS_2662C1633, Traes_5BS_272FDBF9D, Traes_5BS_277280744, Traes_5BS_285F47541, Traes_5BS_2A0BD72CE, Traes_5BS_2A3494CEF, Traes_5BS_2C00B0492, Traes_5BS_2C1948675,
Traes_5BS_2D6C53E86, Traes_5BS_2DB94D0A6, Traes_5BS_2DCF599D7, Traes_5BS_2E3C6FD91, Traes_5BS_2FEE2EAFF, Traes_5BS_321AF7B69, Traes_5BS_32C0484DF, Traes_5BS_3434AA1E9, Traes_5BS_35C9D28EA, Traes_5BS_36AD1FF0B, Traes_5BS_390C90411, Traes_5BS_3A20A1D8B, Traes_5BS_3A21FAA5D, Traes_5BS_3A28D084B, Traes_5BS_3D622CF05, Traes_5BS_3F4BB1BB4, Traes_5BS_405EEB4F9, Traes_5BS_40B7DA6EE, Traes_5BS_41909E9B6, Traes_5BS_43731B6AC, Traes_5BS_439DB52FE, Traes_5BS_45E19A65C, Traes_5BS_47DF8FE89, Traes_5BS_497F3CA80, Traes_5BS_49D33A64D,
Traes_5BS_4AEB33C26, Traes_5BS_4B7CBAE3F, Traes_5BS_4C0AD2649, Traes_5BS_4DE52F9BA, Traes_5BS_4DFDF833A, Traes_5BS_4E3E1D92D, Traes_5BS_50254EC7B, Traes_5BS_51EB211F7, Traes_5BS_5361C483D, Traes_5BS_5453D6DBD, Traes_5BS_55D8701CA, Traes_5BS_5775CC444, Traes_5BS_57A319765, Traes_5BS_57BE3DA66, Traes_5BS_580CC3E5F, Traes_5BS_583F52AA5, Traes_5BS_588EC0AC7, Traes_5BS_58DAD8745, Traes_5BS_5C3BA5328, Traes_5BS_5E2C47A23, Traes_5BS_5F964C9F1, Traes_5BS_632C617F3, Traes_5BS_64122E80D, Traes_5BS_642EB7042, Traes_5BS_643C43ECB,
Traes_5BS_673FCF599, Traes_5BS_676084076, Traes_5BS_6A54156BB, Traes_5BS_6B6314FF4, Traes_5BS_6CEFA0201, Traes_5BS_6D8F1DDEC, Traes_5BS_713978384, Traes_5BS_718A5CC39, Traes_5BS_71BCDDB09, Traes_5BS_735791EC5, Traes_5BS_7459FCF4A, Traes_5BS_7652B6AF8, Traes_5BS_79AA85C2D, Traes_5BS_79E68AE70, Traes_5BS_7F2839FD4, Traes_5BS_7FCDB6383, Traes_5BS_80242E7D6, Traes_5BS_80C46D9C4, Traes_5BS_81D0B22AE, Traes_5BS_829792FF6, Traes_5BS_8361A85CB, Traes_5BS_83CDABBCF, Traes_5BS_855C0C5F3, Traes_5BS_87E15878D, Traes_5BS_89407615E,
Traes_5BS_89A86349E, Traes_5BS_8BB7F57ED, Traes_5BS_8D0EB1F46, Traes_5BS_8DC644A0D, Traes_5BS_8FB0A0D95, Traes_5BS_8FCE2A37E, Traes_5BS_90796C6CA, Traes_5BS_92E784CCA, Traes_5BS_9355F8F11, Traes_5BS_93C66175D, Traes_5BS_93E84E330, Traes_5BS_9584239E51, Traes_5BS_997E833241, Traes_5BS_9B355628D, Traes_5BS_9C085A8B1, Traes_5BS_9DF49D4F4, Traes_5BS_9E62F6722, Traes_5BS_9E8C8FAB0, Traes_5BS_A21F7BBFC, Traes_5BS_A4C6D47E0, Traes_5BS_A5CE9C06F, Traes_5BS_A5DF610DD, Traes_5BS_A6493B41C, Traes_5BS_A651F57B9, Traes_5BS_A65C636E2,
Traes_5BS_A9B365A80, Traes_5BS_A9E9E490B, Traes_5BS_A9F2B65B5, Traes_5BS_AB86BB5DE, Traes_5BS_AC27980D2, Traes_5BS_ACBC9FD12, Traes_5BS_AD7853E99, Traes_5BS_ADA76CE6E, Traes_5BS_AE79E175F, Traes_5BS_AE9A54888, Traes_5BS_AF63E8E5C, Traes_5BS_B2CD001D1, Traes_5BS_B590A9E51, Traes_5BS_B5A6A3EF7, Traes_5BS_B5CE4AD17, Traes_5BS_B691C6114, Traes_5BS_BA0400E10, Traes_5BS_BD97A829F, Traes_5BS_BEAE8B4FF, Traes_5BS_BF3C2FF6B, Traes_5BS_C088FFD8B, Traes_5BS_C2ECA1414, Traes_5BS_C374FB9C3, Traes_5BS_C38D45CA4, Traes_5BS_C460CEDFB,
Traes_5BS_C731E0F53, Traes_5BS_C8C312966, Traes_5BS_CA6EE9085, Traes_5BS_CE5746B51, Traes_5BS_D0F88D077, Traes_5BS_D585604F3, Traes_5BS_D69BF925F, Traes_5BS_D6E6B5B93, Traes_5BS_D8F4C91E8, Traes_5BS_D9EB27D7C, Traes_5BS_D9FA09F0C, Traes_5BS_DB59E1AE8, Traes_5BS_DBEA2794C, Traes_5BS_DD7558B02, Traes_5BS_DFC509D13, Traes_5BS_E148030C5, Traes_5BS_E2116F66A, Traes_5BS_E240EA583, Traes_5BS_E406ABEC2, Traes_5BS_E5403F537, Traes_5BS_E5FAD58A8, Traes_5BS_E63B64042, Traes_5BS_E660355D6, Traes_5BS_EA45D02B61, Traes_5BS_EA45D02B62,
Traes_5BS_EAD37A091, Traes_5BS_EB206B8BC, Traes_5BS_EB9178D55, Traes_5BS_EED958FCA, Traes_5BS_EEE0BD0A3, Traes_5BS_F128385EB, Traes_5BS_F3CAAB18F, Traes_5BS_F51F454B1, Traes_5BS_F5683D9E0, Traes_5BS_F5CC380DC, Traes_5BS_F5CC380DC1, Traes_5BS_F6294ED5B, Traes_5BS_F63C4ECAE, Traes_5BS_F6A325D18, Traes_5BS_FA4FB4023, Traes_5DL_009FCBE62, Traes_5DL_0107C8C3A, Traes_5DL_0107C8C3A1, Traes_5DL_014B8CF53, Traes_5DL_017E9C072, Traes_5DL_022C1DE0A, Traes_5DL_023BCC421, Traes_5DL_02E63E038, Traes_5DL_032EB6D58, Traes_5DL_034CABEFD,
Traes_5DL_035CD7486, Traes_5DL_03A93B409, Traes_5DL_03B04CDE0, Traes_5DL_03E3F9C28, Traes_5DL_041238B25, Traes_5DL_045B970AE, Traes_5DL_0536EE4FC, Traes_5DL_05524E43E, Traes_5DL_0684F4918, Traes_5DL_070AF3F74, Traes_5DL_075EEE98A, Traes_5DL_07DC060D1, Traes_5DL_08F2AD003, Traes_5DL_090EC5EF4, Traes_5DL_0927957E4, Traes_5DL_0A7A22BEB, Traes_5DL_0A8511E45, Traes_5DL_0CC37EAA3, Traes_5DL_0D8BB1DD6, Traes_5DL_0DCFC1E75, Traes_5DL_0E8610152, Traes_5DL_0F3A8B024, Traes_5DL_0F6643552, Traes_5DL_112D93AC8, Traes_5DL_1170F57B2,
Traes_5DL_11EE71881, Traes_5DL_11FB72FD9, Traes_5DL_1299E23A4, Traes_5DL_130601979, Traes_5DL_131CA40DA, Traes_5DL_146510FC6, Traes_5DL_1530D705E, Traes_5DL_1544B365B, Traes_5DL_1561C3F21, Traes_5DL_161698203, Traes_5DL_16264667A, Traes_5DL_168384C09, Traes_5DL_16B24B57C, Traes_5DL_16E4E263A, Traes_5DL_16E86485F, Traes_5DL_174AA1619, Traes_5DL_17A1AF8CC, Traes_5DL_17E38786F, Traes_5DL_184D505A7, Traes_5DL_18AEB1016, Traes_5DL_18D9726A0, Traes_5DL_18F2E78E0, Traes_5DL_1913CB542, Traes_5DL_191C18950, Traes_5DL_195E7FFEF,
Traes_5DL_19BCC303F, Traes_5DL_19CF37E84, Traes_5DL_1A322A379, Traes_5DL_1C167EFA7, Traes_5DL_1C22B645E, Traes_5DL_1CD013FAD, Traes_5DL_1DEAF0A75, Traes_5DL_1DF8AEAC8, Traes_5DL_1F5A3B117, Traes_5DL_1F83C9D99, Traes_5DL_1FF6005E4, Traes_5DL_202C5B429, Traes_5DL_204DABCBD, Traes_5DL_21090CF5B, Traes_5DL_2116F910E, Traes_5DL_216104BEF, Traes_5DL_2196AFF0C, Traes_5DL_21FAEB45B, Traes_5DL_22001731A, Traes_5DL_227F37A1B, Traes_5DL_22D249955, Traes_5DL_24157A28D, Traes_5DL_2493B1734, Traes_5DL_253FD0F94, Traes_5DL_25A5AE186,
Traes_5DL_25F045F32, Traes_5DL_26D7767C0, Traes_5DL_2724CC6DA, Traes_5DL_27BC2D8FE, Traes_5DL_27E86A902, Traes_5DL_2919A4EC9, Traes_5DL_2C6BEA648, Traes_5DL_2CF55DD05, Traes_5DL_2D658B603, Traes_5DL_2D873A5C1, Traes_5DL_2E273462B, Traes_5DL_2E6379A5D, Traes_5DL_2F28515DE, Traes_5DL_2F608D851, Traes_5DL_2FE2243C6, Traes_5DL_30008F21F, Traes_5DL_301E0CB01, Traes_5DL_30BA5EF01, Traes_5DL_3109449E1, Traes_5DL_314BC51D9, Traes_5DL_31D99A5E4, Traes_5DL_32522985E, Traes_5DL_327C5EBE2, Traes_5DL_328DD03E0, Traes_5DL_32B83E57E,
Traes_5DL_33A7BB130, Traes_5DL_33A7FAE43, Traes_5DL_3426E39E2, Traes_5DL_3468793AD, Traes_5DL_34C4CB69F, Traes_5DL_3524E357C, Traes_5DL_35E6E680B, Traes_5DL_36CB912FF, Traes_5DL_36EB5A3E5, Traes_5DL_371DD7A39, Traes_5DL_375E2A53E, Traes_5DL_3782EBAEB, Traes_5DL_385138CF0, Traes_5DL_39AE10F93, Traes_5DL_3A3D922B9, Traes_5DL_3B3198A66, Traes_5DL_3BDE85021, Traes_5DL_3BFBC7706, Traes_5DL_3C48E8747, Traes_5DL_3C9AAAE2D, Traes_5DL_3C9B69EA2, Traes_5DL_3CD4039DA, Traes_5DL_3CE28EBD4, Traes_5DL_3DD5E98D9, Traes_5DL_3E5DAFBC3,
Traes_5DL_3F2DF091A, Traes_5DL_3F362E9A5, Traes_5DL_3F7194771, Traes_5DL_3F8FEE19A, Traes_5DL_3FE69E650, Traes_5DL_3FF985F30, Traes_5DL_3FFB49F69, Traes_5DL_400390D41, Traes_5DL_41989F37D, Traes_5DL_42505571D, Traes_5DL_432CC0CB0, Traes_5DL_43B874DB1, Traes_5DL_43FC1B296, Traes_5DL_4584CE385, Traes_5DL_459051A69, Traes_5DL_45B242D3E1, Traes_5DL_45FA43959, Traes_5DL_46C632C69, Traes_5DL_46E3AC8D6, Traes_5DL_47448F729, Traes_5DL_478B2784A, Traes_5DL_487C54CF8, Traes_5DL_496D47E2A, Traes_5DL_497C59078, Traes_5DL_4B07965B3,
Traes_5DL_4B897F1D4, Traes_5DL_4BE6BE82E, Traes_5DL_4C8A4AD20, Traes_5DL_4CC446683, Traes_5DL_4CD7217C1, Traes_5DL_4D17D8AD5, Traes_5DL_4D1F31CCF, Traes_5DL_4DB54FD3E, Traes_5DL_5087E701C, Traes_5DL_50BA3A036, Traes_5DL_50CF460AF, Traes_5DL_5102E4BB3, Traes_5DL_514F6294B, Traes_5DL_515DF8026, Traes_5DL_51EE2478D, Traes_5DL_537AB8CB6, Traes_5DL_547BB972E, Traes_5DL_552D892DE, Traes_5DL_55A035FD4, Traes_5DL_573FE0CC6, Traes_5DL_5793710EC, Traes_5DL_5797A124C, Traes_5DL_57DFC2AA7, Traes_5DL_586C9942B, Traes_5DL_586F8637A,
Traes_5DL_590431E44, Traes_5DL_59BE4B778, Traes_5DL_5A1887C5F, Traes_5DL_5AA03E65E, Traes_5DL_5AA37C7BB, Traes_5DL_5AC9B1908, Traes_5DL_5AD09CAAB, Traes_5DL_5B9166488, Traes_5DL_5C26BBD7C, Traes_5DL_5D40BDBE9, Traes_5DL_5D68B7181, Traes_5DL_5DF1A8809, Traes_5DL_5E42F5410, Traes_5DL_5EB580567, Traes_5DL_5EF05FA72, Traes_5DL_5F68C8388, Traes_5DL_62A4CE1CC, Traes_5DL_62AE40EAD, Traes_5DL_62CB8AFD3, Traes_5DL_63AB65800, Traes_5DL_63DF8D609, Traes_5DL_64C6A2250, Traes_5DL_655AA1B0A, Traes_5DL_655FAEAE5, Traes_5DL_65B8195A0,
Traes_5DL_671C4C13A, Traes_5DL_675497E5A, Traes_5DL_6841A51D8, Traes_5DL_6B09AFADC, Traes_5DL_6B9E89717, Traes_5DL_6BF1A2FC4, Traes_5DL_6C7AF6268, Traes_5DL_6C92F272F, Traes_5DL_6E6308953, Traes_5DL_6EAA084AD, Traes_5DL_6F35734C4, Traes_5DL_6F9693CD8, Traes_5DL_6FB7B7ECE, Traes_5DL_712360E45, Traes_5DL_714654FB4, Traes_5DL_7222DCC39, Traes_5DL_72940E103, Traes_5DL_730EE3053, Traes_5DL_73134803E, Traes_5DL_73636254D, Traes_5DL_7393C4E1E, Traes_5DL_7411F3341, Traes_5DL_752AA8D30, Traes_5DL_753A1DCA0, Traes_5DL_75D8DFBA7,
Traes_5DL_76071BE38, Traes_5DL_76B9DF62C, Traes_5DL_7708E893A, Traes_5DL_788B106BB, Traes_5DL_78FF894AC, Traes_5DL_7902F751D, Traes_5DL_7953B077C, Traes_5DL_795A597CD, Traes_5DL_79A5909EF, Traes_5DL_7A47AEC12, Traes_5DL_7A6519141, Traes_5DL_7AA7E1A49, Traes_5DL_7AB011C6D, Traes_5DL_7B1A9F025, Traes_5DL_7C0076527, Traes_5DL_7C3221AD9, Traes_5DL_7C4757315, Traes_5DL_7C48D896E, Traes_5DL_7C5517ADE, Traes_5DL_7CC12693F, Traes_5DL_7D08D5465, Traes_5DL_7D3A77359, Traes_5DL_7D6B84447, Traes_5DL_7D9899A98, Traes_5DL_7DAB6AA20,
Traes_5DL_7DDDB5C1B, Traes_5DL_7E32698B2, Traes_5DL_7E789B13F, Traes_5DL_7EB618F07, Traes_5DL_7F5BD86C1, Traes_5DL_7F82B2331, Traes_5DL_7F872A678, Traes_5DL_8001F96F8, Traes_5DL_80474C1EF, Traes_5DL_829C9E9B0, Traes_5DL_83710E718, Traes_5DL_83C7AB50A, Traes_5DL_83E9D76B3, Traes_5DL_84524DAF7, Traes_5DL_84C86F76D, Traes_5DL_852F246A7, Traes_5DL_85FD612DF, Traes_5DL_876F0FCBE, Traes_5DL_87F629116, Traes_5DL_881BC0560, Traes_5DL_88247E2B8, Traes_5DL_893B796CE, Traes_5DL_8ABDA5A51, Traes_5DL_8AF4803AF, Traes_5DL_8B266EC63,
Traes_5DL_8B653AFEC, Traes_5DL_8B7EC05B7, Traes_5DL_8B7F3F0B3, Traes_5DL_8BCE30A51, Traes_5DL_8C0B88AAC, Traes_5DL_8CFA2D036, Traes_5DL_8D04037AC, Traes_5DL_8D2F67120, Traes_5DL_8D37352C9, Traes_5DL_8E691AA03, Traes_5DL_90126DC7F, Traes_5DL_905E4ADF5, Traes_5DL_913160EE8, Traes_5DL_9247BBEA7, Traes_5DL_92E9067DE, Traes_5DL_934AD0677, Traes_5DL_935C409FC, Traes_5DL_937130E7B, Traes_5DL_9380AD9CE, Traes_5DL_9567C90D1, Traes_5DL_95C0550E4, Traes_5DL_95D07E54B, Traes_5DL_95DBDBAD1, Traes_5DL_95E144096, Traes_5DL_9612880E0,
Traes_5DL_97788E63E, Traes_5DL_97A261A60, Traes_5DL_9820335DC, Traes_5DL_9867BCA21, Traes_5DL_98FA0887C, Traes_5DL_9A75E8557, Traes_5DL_9AB2A256B, Traes_5DL_9AD9A7CCE, Traes_5DL_9B1D261E4, Traes_5DL_9BAAB05A6, Traes_5DL_9BB922187, Traes_5DL_9BD0999FE, Traes_5DL_9BFC56771, Traes_5DL_9CC4EC839, Traes_5DL_9CDB3E927, Traes_5DL_9D3342D5B, Traes_5DL_9D4164773, Traes_5DL_9DC4F750A, Traes_5DL_9DF5104B4, Traes_5DL_9E1A2158A, Traes_5DL_9ED6A8DF6, Traes_5DL_9FC8D3ECC, Traes_5DL_9FD5ED50D, Traes_5DL_9FDCF5E9C, Traes_5DL_9FECCFD5F,
Traes_5DL_9FFE6EE521, Traes_5DL_A12BC4EDE, Traes_5DL_A163E89E9, Traes_5DL_A18229396, Traes_5DL_A294CD9A5, Traes_5DL_A2B66CF15, Traes_5DL_A30E1AE9A, Traes_5DL_A413B0834, Traes_5DL_A528A05A3, Traes_5DL_A552ACFAF, Traes_5DL_A58C303FF, Traes_5DL_A603924D5, Traes_5DL_A66A4FD0F, Traes_5DL_A67608151, Traes_5DL_A685120FD, Traes_5DL_A6B74DFE0, Traes_5DL_A7B727074, Traes_5DL_A939132ED, Traes_5DL_A95A73FFE, Traes_5DL_A9F1C97E3, Traes_5DL_AB12BFD50, Traes_5DL_AB1A474E7, Traes_5DL_AB1CA60FD, Traes_5DL_AB1CB70B9, Traes_5DL_AC607C4E9,
Traes_5DL_ACC3B2647, Traes_5DL_ACC9431F5, Traes_5DL_ACCD93448, Traes_5DL_ACDE7FA74, Traes_5DL_ACF5B668F, Traes_5DL_AD4335AE2, Traes_5DL_AD4A6B33E, Traes_5DL_AD7E6D267, Traes_5DL_AD8FDEC69, Traes_5DL_AF293035E, Traes_5DL_B04D3C3DF, Traes_5DL_B05388270, Traes_5DL_B067AE77E, Traes_5DL_B17F8CC53, Traes_5DL_B1E2378F2, Traes_5DL_B26C238DC, Traes_5DL_B27B448B3, Traes_5DL_B29C9023B, Traes_5DL_B316DF4621, Traes_5DL_B43E0A124, Traes_5DL_B4D40815B, Traes_5DL_B5689CC0A, Traes_5DL_B609E8891, Traes_5DL_B623328B1, Traes_5DL_B62591910,
Traes_5DL_B66154575, Traes_5DL_B6AAC8E52, Traes_5DL_B736043CE, Traes_5DL_B772C2382, Traes_5DL_B86FBE9D0, Traes_5DL_B8F5FB8B1, Traes_5DL_B903139AB, Traes_5DL_B98E6F9A5, Traes_5DL_B9FA8B372, Traes_5DL_BA3003BC6, Traes_5DL_BA6A0FC20, Traes_5DL_BBE1FF420, Traes_5DL_BCEFD69DA, Traes_5DL_BCFE39D13, Traes_5DL_BD1C8E19E, Traes_5DL_BDE25A669, Traes_5DL_BDED71E0D, Traes_5DL_BE0C36210, Traes_5DL_BFF6ED3B7, Traes_5DL_C055EE24F, Traes_5DL_C09248267, Traes_5DL_C1BAD23DD, Traes_5DL_C1D34947C, Traes_5DL_C26B360E7, Traes_5DL_C334D859A,
Traes_5DL_C38F64662, Traes_5DL_C3B688FE2, Traes_5DL_C43D3E77B, Traes_5DL_C47F92764, Traes_5DL_C51700922, Traes_5DL_C54B425D7, Traes_5DL_C65153D64, Traes_5DL_C70900421, Traes_5DL_C746E1CEC, Traes_5DL_C7F1BB6A0, Traes_5DL_C81F2CFD8, Traes_5DL_C83823AE6, Traes_5DL_C88CFFA6D, Traes_5DL_C91A4AB78, Traes_5DL_C92E862A2, Traes_5DL_C93641E43, Traes_5DL_CA4BE5971, Traes_5DL_CA4DCFC09, Traes_5DL_CAF80DFD8, Traes_5DL_CAF863FF3, Traes_5DL_CB25B2F1A, Traes_5DL_CBACC821F, Traes_5DL_CC1A70B2F, Traes_5DL_CD17C5278, Traes_5DL_CDDC74AB9,
Traes_5DL_CE3474FC7, Traes_5DL_CE35746F9, Traes_5DL_CEBA87E3F, Traes_5DL_CF299BAA0, Traes_5DL_CFB2F7893, Traes_5DL_D0C0AB67C, Traes_5DL_D14ED05B6, Traes_5DL_D28FDA903, Traes_5DL_D417BD0E2, Traes_5DL_D418E8B7D, Traes_5DL_D769C0BB0, Traes_5DL_D7E01DE5D, Traes_5DL_D801CE58D, Traes_5DL_D80613477, Traes_5DL_D859AA635, Traes_5DL_D8697B9F3, Traes_5DL_D87C52E5A, Traes_5DL_D893E1D80, Traes_5DL_D897DFC04, Traes_5DL_D9722CD9B, Traes_5DL_D9BC56521, Traes_5DL_DA208BF44, Traes_5DL_DA76A0727, Traes_5DL_DADAF7DC3, Traes_5DL_DB5743487,
Traes_5DL_DB575B1BC, Traes_5DL_DB93C2CFF, Traes_5DL_DBCE03B4F, Traes_5DL_DBDE7896F, Traes_5DL_DC05BBB89, Traes_5DL_DCA3277AC, Traes_5DL_DCF0015D4, Traes_5DL_DD21FF614, Traes_5DL_DD4AFFDDC, Traes_5DL_DD542B202, Traes_5DL_DD86DDE40, Traes_5DL_DD8A0F6BE, Traes_5DL_DD8FA0F7A, Traes_5DL_DDCD2701D, Traes_5DL_DE7C465BF, Traes_5DL_DE9A8CD90, Traes_5DL_DEDE5D8D8, Traes_5DL_DF4EA7BE9, Traes_5DL_DF52B7CB3, Traes_5DL_DF61ED9DA, Traes_5DL_DF70D5986, Traes_5DL_DFE47E78E, Traes_5DL_E0456129E, Traes_5DL_E0852E7B5, Traes_5DL_E09100E9D,
Traes_5DL_E17ED0E3F, Traes_5DL_E1CE7640A, Traes_5DL_E2477BC0B, Traes_5DL_E275797CE, Traes_5DL_E3338CFE1, Traes_5DL_E4107D149, Traes_5DL_E4168273F, Traes_5DL_E46C0C9B8, Traes_5DL_E4874FCBE, Traes_5DL_E4CC7D23D, Traes_5DL_E524657DB, Traes_5DL_E5582104E, Traes_5DL_E62BE613E, Traes_5DL_E6AA2222C, Traes_5DL_E743F60DF, Traes_5DL_E77CBBCA8, Traes_5DL_E85FB920C, Traes_5DL_E86849FC3, Traes_5DL_E8A36241B1, Traes_5DL_E8DC0E971, Traes_5DL_EA908BAB6, Traes_5DL_EAC9AB075, Traes_5DL_EAD5D1768, Traes_5DL_EADC17A7D, Traes_5DL_EBE8A2839,
Traes_5DL_EC0A8E029, Traes_5DL_ECC866A4B, Traes_5DL_ECC866A4B1, Traes_5DL_ECD4B0CE1, Traes_5DL_ED013C243, Traes_5DL_ED19AA81E, Traes_5DL_ED441B7EB, Traes_5DL_ED4C1019A, Traes_5DL_ED906617B, Traes_5DL_EE1D34501, Traes_5DL_EE6797852, Traes_5DL_EEF38A7E4, Traes_5DL_EF79C675F, Traes_5DL_EF8A013FC, Traes_5DL_F13C5B5C6, Traes_5DL_F1679611A, Traes_5DL_F19368496, Traes_5DL_F358F3654, Traes_5DL_F38B6F5C2, Traes_5DL_F5E721342, Traes_5DL_F5F8899DE, Traes_5DL_F5F948B79, Traes_5DL_F67EE2F00, Traes_5DL_F74C70741, Traes_5DL_F82C757A9,
Traes_5DL_F86B69718, Traes_5DL_F86CFD34B, Traes_5DL_F8704A24F, Traes_5DL_F89F21E65, Traes_5DL_F8A60AE39, Traes_5DL_F905B37B7, Traes_5DL_F927CA557, Traes_5DL_F9509DF8F, Traes_5DL_F9CAE8155, Traes_5DL_F9F79D56D, Traes_5DL_FA626A188, Traes_5DL_FAD14F008, Traes_5DL_FAD78C2CA, Traes_5DL_FADF5D953, Traes_5DL_FB05B4F03, Traes_5DL_FB19DD1BE, Traes_5DL_FB6BDF277, Traes_5DL_FB7CD2C4E, Traes_5DL_FBB295249, Traes_5DL_FC21CCC36, Traes_5DL_FD04EBB2F, Traes_5DL_FDEC8A00B1, Traes_5DL_FE4257F1A, Traes_5DL_FEC3DC25B, Traes_5DL_FF663029A,
Traes_5DL_FF744281F, Traes_5DS_0188CB5B2, Traes_5DS_0357783F4, Traes_5DS_057D02574, Traes_5DS_05E5F7C39, Traes_5DS_094A03C13, Traes_5DS_0DA2E4F5D, Traes_5DS_0E71E9D0D, Traes_5DS_0F9E7740E, Traes_5DS_11D8D720A, Traes_5DS_1343D5F09, Traes_5DS_13C2391DC, Traes_5DS_16F2A41E2, Traes_5DS_19425E3EE, Traes_5DS_1BE0927E1, Traes_5DS_1CF3A18BE, Traes_5DS_1D1435D04, Traes_5DS_1DD805DCE, Traes_5DS_1E2DA15FA, Traes_5DS_1FCF024CE, Traes_5DS_208E36880, Traes_5DS_24AE362C4, Traes_5DS_271D0218F, Traes_5DS_2730135CD, Traes_5DS_2A4B9DE9C,
Traes_5DS_2B0D2D352, Traes_5DS_2D5BBEAAE, Traes_5DS_2D675A073, Traes_5DS_2D7CED319, Traes_5DS_2D7CED3191, Traes_5DS_2DCA98842, Traes_5DS_2E05ABC52, Traes_5DS_2E06A1F03, Traes_5DS_2F28515DE, Traes_5DS_313F94DEF, Traes_5DS_34DEF89DE, Traes_5DS_35A8DC140, Traes_5DS_38AA17369, Traes_5DS_392CA35C8, Traes_5DS_3A7496DFA, Traes_5DS_3BBA06FD7, Traes_5DS_3C8141FE3, Traes_5DS_3D0E0BC00, Traes_5DS_3FC58EDF4, Traes_5DS_3FCCEBCEB, Traes_5DS_40999A993, Traes_5DS_40BD88602, Traes_5DS_415E59D0D, Traes_5DS_44F9293BB, Traes_5DS_45B42608B,
Traes_5DS_480E1D54E, Traes_5DS_4A0738B07, Traes_5DS_4A3E02637, Traes_5DS_4B4856C4B, Traes_5DS_4BAAAC0CD, Traes_5DS_4C8D413E1, Traes_5DS_4EBE5360A, Traes_5DS_4ED92D483, Traes_5DS_4F348B3E1, Traes_5DS_4F402D74F, Traes_5DS_4F70EFC77, Traes_5DS_50513AB5E, Traes_5DS_513F2CF69, Traes_5DS_52F4A7A4E, Traes_5DS_550F19231, Traes_5DS_5AB796828, Traes_5DS_5B1AB0AD3, Traes_5DS_5F819007F, Traes_5DS_62F44BE2B, Traes_5DS_63FCA0558, Traes_5DS_657434AC4, Traes_5DS_676084076, Traes_5DS_677A97159, Traes_5DS_6865B96FE, Traes_5DS_68BC2269E,
Traes_5DS_6A465CAC0, Traes_5DS_6D0BF7C7D, Traes_5DS_6E33F5034, Traes_5DS_70A94705D, Traes_5DS_7203420AE, Traes_5DS_744DF4EE7, Traes_5DS_74CC0DF6D, Traes_5DS_78D193207, Traes_5DS_7C3E8B2F2, Traes_5DS_7DCD92D81, Traes_5DS_81917280C, Traes_5DS_81FE061891, Traes_5DS_82EE2BEBC, Traes_5DS_846C78092, Traes_5DS_8471D9E4E, Traes_5DS_8655BACD4, Traes_5DS_87E866FF9, Traes_5DS_8A8D193E8, Traes_5DS_8AF9BBB74, Traes_5DS_8AFCF7D28, Traes_5DS_8B5C7905E, Traes_5DS_8C81EDC02, Traes_5DS_8D9B4DE61, Traes_5DS_8EDE92A3C, Traes_5DS_900AE89AC,
Traes_5DS_90CB888B8, Traes_5DS_90FB4288A, Traes_5DS_91270F128, Traes_5DS_918947860, Traes_5DS_92470E736, Traes_5DS_92D1C2C12, Traes_5DS_940304198, Traes_5DS_9537FD839, Traes_5DS_97BE97AB3, Traes_5DS_9A3B2CD4E, Traes_5DS_9A9245845, Traes_5DS_9AC3019A3, Traes_5DS_9C1203CB0, Traes_5DS_9D8C9C2A4, Traes_5DS_9F4A5AE9F, Traes_5DS_A19E1C7D3, Traes_5DS_A4B840928, Traes_5DS_A586F7675, Traes_5DS_A6AE32DCD, Traes_5DS_A6DB4D2AF, Traes_5DS_A6E195EB5, Traes_5DS_A762F36A3, Traes_5DS_A81FAF5FC, Traes_5DS_AACA2EBA3, Traes_5DS_AAFC44739,
Traes_5DS_AB49D55A9, Traes_5DS_ABA1DEC47, Traes_5DS_ABB2F8F31, Traes_5DS_ABFE876D4, Traes_5DS_AC5D29D23, Traes_5DS_AF9683914, Traes_5DS_B0DDBA4D6, Traes_5DS_B11D24B62, Traes_5DS_B1785331F, Traes_5DS_B288EE729, Traes_5DS_B4C0887A1, Traes_5DS_B58E43114, Traes_5DS_B654B6AC8, Traes_5DS_B794DCAD0, Traes_5DS_BA7E261CF, Traes_5DS_BA8613E74, Traes_5DS_BB388ED7C, Traes_5DS_BCE8108C8, Traes_5DS_BDF5CCD6F, Traes_5DS_BE567D7F1, Traes_5DS_BE6F6434E, Traes_5DS_C431B9881, Traes_5DS_C612CC5761, Traes_5DS_C84B93BE4, Traes_5DS_C9EC49303,
Traes_5DS_CA7EFFF42, Traes_5DS_CB3830B22, Traes_5DS_CCC7123EC, Traes_5DS_CE6463FDF, Traes_5DS_D1FCA9D72, Traes_5DS_D2913ACC8, Traes_5DS_D32C9EE2C, Traes_5DS_D357E8B8F, Traes_5DS_D4C7741DA, Traes_5DS_D6E1CC6F8, Traes_5DS_D90F8549E, Traes_5DS_DA18D86DC, Traes_5DS_DA324AE92, Traes_5DS_DB6C445EB, Traes_5DS_DBCD62DF1, Traes_5DS_DC288894C, Traes_5DS_DE9039E5C, Traes_5DS_DEDFB839A, Traes_5DS_DEFCEE0BB, Traes_5DS_DFB392B4E, Traes_5DS_DFFC6BA30, Traes_5DS_E0688C1DF, Traes_5DS_E411CD493, Traes_5DS_E4259DEC1, Traes_5DS_E47DDEE72,
Traes_5DS_E5971A8AB, Traes_5DS_E601A5C57, Traes_5DS_E8976E006, Traes_5DS_E926DC301, Traes_5DS_E9687C24F, Traes_5DS_E9FD09B0F, Traes_5DS_EA0298870, Traes_5DS_EA54F7927, Traes_5DS_EAD24AD6B, Traes_5DS_EB024BFD8, Traes_5DS_EC1DE283F, Traes_5DS_EC5F01790, Traes_5DS_EF247BD30, Traes_5DS_F020FB507, Traes_5DS_F0F27610C, Traes_5DS_F2826F9C5, Traes_5DS_F2AF78517, Traes_5DS_F2FEE3642, Traes_5DS_F59D340A9, Traes_5DS_F7C4C2EC0, Traes_5DS_F866D97C8, Traes_5DS_F8D323D4D, Traes_5DS_F96F50218, Traes_5DS_FC6EAC840, Traes_5DS_FDD00EE4A,
Traes_6AL_00D6152E0, Traes_6AL_01DB61EF6, Traes_6AL_01FB8865C, Traes_6AL_02AE44445, Traes_6AL_032B203F2, Traes_6AL_033D6C680, Traes_6AL_041DBC606, Traes_6AL_04E62B183, Traes_6AL_068EBF680, Traes_6AL_094ED264A, Traes_6AL_0984C983E, Traes_6AL_0A487FC86, Traes_6AL_0A83F4D11, Traes_6AL_0AFFB6EB0, Traes_6AL_0B45BE15F, Traes_6AL_0BCC7C4C8, Traes_6AL_0DBCD91FC, Traes_6AL_0ECED9E24, Traes_6AL_0ECED9E241, Traes_6AL_0ECED9E242, Traes_6AL_101B0B1D5, Traes_6AL_11B3F5CC1, Traes_6AL_132BEBAD5, Traes_6AL_1463614EC, Traes_6AL_14C1A0B4D,
Traes_6AL_153804A7F, Traes_6AL_16008D7B1, Traes_6AL_162369211, Traes_6AL_169819CDF, Traes_6AL_16AF58089, Traes_6AL_17947392A, Traes_6AL_1798313E2, Traes_6AL_182AC0B59, Traes_6AL_182D2F90F, Traes_6AL_1877AC358, Traes_6AL_188BA83C8, Traes_6AL_1903FF69B, Traes_6AL_19F5256BF, Traes_6AL_1AB37C53C, Traes_6AL_1AF0391B3, Traes_6AL_1B43FE620, Traes_6AL_1B67CE462, Traes_6AL_1C290263C, Traes_6AL_1CFBCA031, Traes_6AL_1DC152BCD, Traes_6AL_1E0F5D325, Traes_6AL_1FA678952, Traes_6AL_212F055E4, Traes_6AL_215C7B97E1, Traes_6AL_21BFDF45F

Regulon: TRAES3BF084400010CFD_g targets
